Organism: Pectinatus cerevisiiphilus. Proteins placed by automatic annotation (unreviewed entries).

Sub-pathway: D-ribulose 5-phosphate from D-glucose 6-phosphate (oxidative stage)
Step 3 of 3: phosphogluconate dehydrogenase (NADP(+)-dependent, decarboxylating) (EC 1.1.1.44). Genes: EDC37_11360 (A0A4V2URJ3)
  6-phospho-D-gluconate + NADP(+) = D-ribulose 5-phosphate + CO2 + NADPH [RHEA:10116]

Not placed at a step:
Other members. Genes: EDC37_104130 (A0A4R3KBS9)

Pathway: pentose phosphate pathway (carbohydrate degradation) in Pectinatus cerevisiiphilus.
